Pavir.5NG647000 targets
Panicum virgatum, PlantRegMap

Method: promoter motif matches that lie in conserved elements or pass the FunTFBS conservation filter

Targets with a functional binding site (FunTFBS) (25):
Pavir.2NG219500, Pavir.8NG220800, Pavir.2NG055700, Pavir.1KG064700, Pavir.6KG057000, Pavir.9NG105600, Pavir.6KG159200, Pavir.9KG146500, Pavir.5NG185400, Pavir.1NG368800, Pavir.1NG203100, Pavir.6KG038100, Pavir.9NG685100, Pavir.7KG405800, Pavir.5NG478600, Pavir.9KG000700, Pavir.2NG450000, Pavir.1KG541300, Pavir.6NG269300, Pavir.3KG246700, Pavir.9KG246400, Pavir.6KG251900, Pavir.1NG165800, Pavir.J251700, Pavir.7KG314700

Targets with a motif in a conserved element (56):
Pavir.1KG003800, Pavir.1KG009900, Pavir.1KG052500, Pavir.1KG440900, Pavir.2KG081600, Pavir.2KG400500, Pavir.2NG034600, Pavir.2NG586200, Pavir.3KG078300, Pavir.3KG265600, Pavir.3KG533000, Pavir.3NG215500, Pavir.3NG293200, Pavir.3NG293300, Pavir.4KG154500, Pavir.5KG012800, Pavir.5KG232900, Pavir.5KG516900, Pavir.5KG526300, Pavir.5KG547500, Pavir.5KG620600, Pavir.5KG720400, Pavir.5KG751500, Pavir.5NG004100, Pavir.5NG212500,
Pavir.5NG466600, Pavir.5NG557000, Pavir.5NG617000, Pavir.6KG110900, Pavir.6KG114200, Pavir.6KG224000, Pavir.6KG292000, Pavir.6KG361400, Pavir.6NG286600, Pavir.7KG041800, Pavir.7KG155400, Pavir.7KG216200, Pavir.7KG426600, Pavir.7NG403100, Pavir.8KG033800, Pavir.8NG231400, Pavir.8NG279500, Pavir.9KG090600, Pavir.9KG369400, Pavir.9NG247400, Pavir.9NG273400, Pavir.9NG287800, Pavir.9NG337400, Pavir.9NG722700, Pavir.9NG724800,
Pavir.9NG784600, Pavir.9NG809000, Pavir.J229700, Pavir.J386700, Pavir.J390000, Pavir.J676300
